Protein glycosylation in Piaya cayana

Class: Protein modification. Proteins placed by automatic annotation (unreviewed entries).

Member: alpha-1,3-mannosyl-glycoprotein 2-beta-N-acetylglucosaminyltransferase (EC 2.4.1.101). Genes: Mgat1 (PIACAY_R14263, A0A850WMR1)
  N(4)-(alpha-D-Man-(1->3)-[alpha-D-Man-(1->3)-[alpha-D-Man-(1->6)]-alpha-D-Man-(1->6)]-beta-D-Man-(1->4)-beta-D-GlcNAc-(1->4)-beta-D-GlcNAc)-L-asparaginyl-[protein] (N-glucan mannose isomer 5A1,2) + UDP-N-acetyl-alpha-D-glucosamine = N(4)-{beta-D-GlcNAc-(1->2)-alpha-D-Man-(1->3)-[alpha-D-Man-(1->3)-[alpha-D-Man-(1->6)]-alpha-D-Man-(1->6)]-beta-D-Man-(1->4)-beta-D-GlcNAc-(1->4)-beta-D-GlcNAc}-L-asparaginyl-[protein] + UDP + H(+) [RHEA:11456]
Member: alpha-1,6-mannosyl-glycoprotein 2-beta-N-acetylglucosaminyltransferase (EC 2.4.1.143). Genes: Mgat2 (PIACAY_R14395, A0A850XSM3)
  an N(4)-{beta-D-GlcNAc-(1->2)-alpha-D-Man-(1->3)-[alpha-D-Man-(1->6)]-beta-D-Man-(1->4)-beta-D-GlcNAc-(1->4)-beta-D-GlcNAc}-L-asparaginyl-[protein] + UDP-N-acetyl-alpha-D-glucosamine = N(4)-{beta-D-GlcNAc-(1->2)-alpha-D-Man-(1->3)-[beta-D-GlcNAc-(1->2)-alpha-D-Man-(1->6)]-beta-D-Man-(1->4)-beta-D-GlcNAc-(1->4)-beta-D-GlcNAc}-L-asparaginyl-[protein] + UDP + H(+) [RHEA:12941]
Member: dolichyldiphosphatase (EC 3.6.1.43). Genes: Dolpp1 (PIACAY_R10791, A0A850XLH7)
  a di-trans,poly-cis-dolichyl diphosphate + H2O = a di-trans,poly-cis-dolichyl phosphate + phosphate + H(+) [RHEA:14385]
Member: N-acetylgalactosaminide beta-1,3-galactosyltransferase (EC 2.4.1.122). Genes: C1galt1 (PIACAY_R11261, A0A850XHD9)
  an N-acetyl-alpha-D-galactosaminyl derivative + UDP-alpha-D-galactose = a beta-D-galactosyl-(1->3)-N-acetyl-alpha-D-galactosaminyl derivative + UDP + H(+) [RHEA:15621]
Member: alpha-1,6-mannosyl-glycoprotein 6-beta-N-acetylglucosaminyltransferase (EC 2.4.1.155). Genes: Mgat5b (PIACAY_R13356, A0A850X2T6), Mgat5_1 (PIACAY_R10616, A0A850XBZ1)
  N(4)-{beta-D-GlcNAc-(1->2)-[beta-D-GlcNAc-(1->4)]-alpha-D-Man-(1->3)-[beta-D-GlcNAc-(1->2)-alpha-D-Man-(1->6)]-beta-D-Man-(1->4)-beta-D-GlcNAc-(1->4)-beta-D-GlcNAc}-L-asparaginyl-[protein] + UDP-N-acetyl-alpha-D-glucosamine = N(4)-{beta-D-GlcNAc-(1->2)-[beta-D-GlcNAc-(1->4)]-alpha-D-Man-(1->3)-[beta-D-GlcNAc-(1->2)-[beta-D-GlcNAc-(1->6)]-alpha-D-Man-(1->6)]-beta-D-Man-(1->4)-beta-D-GlcNAc-(1->4)-beta-D-GlcNAc}-L-asparaginyl-[protein] + UDP + H(+) [RHEA:16921]
Member: dolichyl-phosphate-mannose--protein mannosyltransferase (EC 2.4.1.109). Genes: Pomt1 (PIACAY_R08159, A0A850WTQ0)
  a di-trans,poly-cis-dolichyl beta-D-mannosyl phosphate + L-seryl-[protein] = 3-O-(alpha-D-mannosyl)-L-seryl-[protein] + a di-trans,poly-cis-dolichyl phosphate + H(+) [RHEA:17377]
  a di-trans,poly-cis-dolichyl beta-D-mannosyl phosphate + L-threonyl-[protein] = 3-O-(alpha-D-mannosyl)-L-threonyl-[protein] + a di-trans,poly-cis-dolichyl phosphate + H(+) [RHEA:53396]
Member: N-acetyllactosamine synthase (EC 2.4.1.90). Genes: B4galt2 (PIACAY_R10129, A0A850WSL6), B4galt4 (PIACAY_R03939, A0A850XEC7)
  N-acetyl-D-glucosamine + UDP-alpha-D-galactose = beta-D-galactosyl-(1->4)-N-acetyl-D-glucosamine + UDP + H(+) [RHEA:17745]
Member: N-acetyllactosamine synthase (EC 2.4.1.90); neolactotriaosylceramide beta-1,4-galactosyltransferase (EC 2.4.1.275); beta-N-acetylglucosaminylglycopeptide beta-1,4-galactosyltransferase (EC 2.4.1.38). Genes: B4galt3_1 (PIACAY_R02707, A0A850XHJ5)
  N-acetyl-D-glucosamine + UDP-alpha-D-galactose = beta-D-galactosyl-(1->4)-N-acetyl-D-glucosamine + UDP + H(+) [RHEA:17745]
  a beta-D-GlcNAc-(1->3)-beta-D-Gal-(1->4)-beta-D-Glc-(1<->1)-Cer(d18:1(4E)) + UDP-alpha-D-galactose = a neolactoside nLc4Cer(d18:1(4E)) + UDP + H(+) [RHEA:31499]
  an N-acetyl-beta-D-glucosaminyl derivative + UDP-alpha-D-galactose = a beta-D-galactosyl-(1->4)-N-acetyl-beta-D-glucosaminyl derivative + UDP + H(+) [RHEA:22932]
  a neolactoside IV(3)-beta-GlcNAc-nLc4Cer + UDP-alpha-D-galactose = a neolactoside nLc6Cer + UDP + H(+) [RHEA:62548]
  a beta-D-glucosylceramide + UDP-alpha-D-galactose = a beta-D-galactosyl-(1->4)-beta-D-glucosyl-(1<->1)-ceramide + UDP + H(+) [RHEA:62552]
Member: dolichyl-phosphate beta-D-mannosyltransferase (EC 2.4.1.83). Genes: Dpm1 (PIACAY_R04784, A0A850XMS4)
  a di-trans,poly-cis-dolichyl phosphate + GDP-alpha-D-mannose = a di-trans,poly-cis-dolichyl beta-D-mannosyl phosphate + GDP [RHEA:21184]
Member: dolichyl-diphosphooligosaccharide--protein glycotransferase (EC 2.4.99.18). Genes: Stt3a (PIACAY_R10314, A0A850X9P9), Stt3b (PIACAY_R07241, A0A850XCG2)
  a di-trans,poly-cis-dolichyl diphosphooligosaccharide + L-asparaginyl-[protein] = N(4)-(oligosaccharide-(1->4)-N-acetyl-beta-D-glucosaminyl-(1->4)-N-acetyl-beta-D-glucosaminyl)-L-asparaginyl-[protein] + a di-trans,poly-cis-dolichyl diphosphate + H(+) [RHEA:22980]
Member: galactosylgalactosylxylosylprotein 3-beta-glucuronosyltransferase (EC 2.4.1.135). Genes: B3gat2 (PIACAY_R13174, A0A850X203), B3gat1_0 (PIACAY_R01944, A0A850X7V9), B3gat1_1 (PIACAY_R06501, A0A850XG00)
  3-O-(beta-D-galactosyl-(1->3)-beta-D-galactosyl-(1->4)-beta-D-xylosyl)-L-seryl-[protein] + UDP-alpha-D-glucuronate = 3-O-(beta-D-GlcA-(1->3)-beta-D-Gal-(1->3)-beta-D-Gal-(1->4)-beta-D-Xyl)-L-seryl-[protein] + UDP + H(+) [RHEA:24168]
Member: GDP-Man:Man2GlcNAc2-PP-dolichol alpha-1,6-mannosyltransferase (EC 2.4.1.257); GDP-Man:Man1GlcNAc2-PP-dolichol alpha-1,3-mannosyltransferase (EC 2.4.1.132). Genes: Alg2 (PIACAY_R06799, A0A850XQF6)
  an alpha-D-Man-(1->3)-beta-D-Man-(1->4)-beta-D-GlcNAc-(1->4)-alpha-D-GlcNAc-diphospho-di-trans,poly-cis-dolichol + GDP-alpha-D-mannose = an alpha-D-Man-(1->3)-[alpha-D-Man-(1->6)]-beta-D-Man-(1->4)-beta-D-GlcNAc-(1->4)-alpha-D-GlcNAc-diphospho-di-trans,poly-cis-dolichol + GDP + H(+) [RHEA:29519]
  a beta-D-Man-(1->4)-beta-D-GlcNAc-(1->4)-alpha-D-GlcNAc-diphospho-di-trans,poly-cis-dolichol + GDP-alpha-D-mannose = an alpha-D-Man-(1->3)-beta-D-Man-(1->4)-beta-D-GlcNAc-(1->4)-alpha-D-GlcNAc-diphospho-di-trans,poly-cis-dolichol + GDP + H(+) [RHEA:29515]
  a beta-D-Man-(1->4)-beta-D-GlcNAc-(1->4)-alpha-D-GlcNAc-diphospho-di-trans,poly-cis-dolichol + GDP-alpha-D-mannose = an alpha-D-Man-(1->6)-beta-D-Man-(1->4)-beta-D-GlcNAc-(1->4)-alpha-D-GlcNAc-diphospho-di-trans,poly-cis-dolichol + GDP + H(+) [RHEA:79023]
  an alpha-D-Man-(1->6)-beta-D-Man-(1->4)-beta-D-GlcNAc-(1->4)-alpha-D-GlcNAc-diphospho-di-trans,poly-cis-dolichol + GDP-alpha-D-mannose = an alpha-D-Man-(1->3)-[alpha-D-Man-(1->6)]-beta-D-Man-(1->4)-beta-D-GlcNAc-(1->4)-alpha-D-GlcNAc-diphospho-di-trans,poly-cis-dolichol + GDP + H(+) [RHEA:79027]
Member: GDP-Man:Man3GlcNAc2-PP-dolichol alpha-1,2-mannosyltransferase (EC 2.4.1.131). Genes: Alg11 (PIACAY_R14125, A0A850X207)
  an alpha-D-Man-(1->3)-[alpha-D-Man-(1->6)]-beta-D-Man-(1->4)-beta-D-GlcNAc-(1->4)-alpha-D-GlcNAc-diphospho-di-trans,poly-cis-dolichol + 2 GDP-alpha-D-mannose = an alpha-D-Man-(1->2)-alpha-D-Man-(1->2)-alpha-D-Man-(1->3)-[alpha-D-Man-(1->6)]-beta-D-Man-(1->4)-beta-D-GlcNAc-(1->4)-alpha-D-GlcNAc-diphospho-di-trans,poly-cis-dolichol + 2 GDP + 2 H(+) [RHEA:29523]
Member: dolichyl-P-Man:Man5GlcNAc2-PP-dolichol alpha-1,3-mannosyltransferase (EC 2.4.1.258). Genes: Alg3 (PIACAY_R01755, A0A850XAM8)
  an alpha-D-Man-(1->2)-alpha-D-Man-(1->2)-alpha-D-Man-(1->3)-[alpha-D-Man-(1->6)]-beta-D-Man-(1->4)-beta-D-GlcNAc-(1->4)-alpha-D-GlcNAc-diphospho-di-trans,poly-cis-dolichol + a di-trans,poly-cis-dolichyl beta-D-mannosyl phosphate = an alpha-D-Man-(1->2)-alpha-D-Man-(1->2)-alpha-D-Man-(1->3)-[alpha-D-Man-(1->3)-alpha-D-Man-(1->6)]-beta-D-Man-(1->4)-beta-D-GlcNAc-(1->4)-alpha-D-GlcNAc-diphospho-di-trans,poly-cis-dolichol + a di-trans,poly-cis-dolichyl phosphate + H(+) [RHEA:29527]
Member: dolichyl-P-Man:Man7GlcNAc2-PP-dolichol alpha-1,6-mannosyltransferase (EC 2.4.1.260). Genes: Alg12 (PIACAY_R11364, A0A850X1M0)
  an alpha-D-Man-(1->2)-alpha-D-Man-(1->2)-alpha-D-Man-(1->3)-[alpha-D-Man-(1->2)-alpha-D-Man-(1->3)-alpha-D-Man-(1->6)]-beta-D-Man-(1->4)-beta-D-GlcNAc-(1->4)-alpha-D-GlcNAc-diphospho-di-trans,poly-cis-dolichol + a di-trans,poly-cis-dolichyl beta-D-mannosyl phosphate = an alpha-D-Man-(1->2)-alpha-D-Man-(1->2)-alpha-D-Man-(1->3)-[alpha-D-Man-(1->2)-alpha-D-Man-(1->3)-[alpha-D-Man-(1->6)]-alpha-D-Man-(1->6)]-beta-D-Man-(1->4)-beta-D-GlcNAc-(1->4)-alpha-D-GlcNAc-diphospho-di-trans,poly-cis-dolichol + a di-trans,poly-cis-dolichyl phosphate + H(+) [RHEA:29535]
Member: dolichyl-P-Glc:Man9GlcNAc2-PP-dolichol alpha-1,3-glucosyltransferase (EC 2.4.1.267). Genes: Alg6 (PIACAY_R10339, A0A850XKB5)
  an alpha-D-Man-(1->2)-alpha-D-Man-(1->2)-alpha-D-Man-(1->3)-[alpha-D-Man-(1->2)-alpha-D-Man-(1->3)-[alpha-D-Man-(1->2)-alpha-D-Man-(1->6)]-alpha-D-Man-(1->6)]-beta-D-Man-(1->4)-beta-D-GlcNAc-(1->4)-alpha-D-GlcNAc-diphospho-di-trans,poly-cis-dolichol + a di-trans,poly-cis-dolichyl beta-D-glucosyl phosphate = an alpha-D-Glc-(1->3)-alpha-D-Man-(1->2)-alpha-D-Man-(1->2)-alpha-D-Man-(1->3)-[alpha-D-Man-(1->2)-alpha-D-Man-(1->3)-[alpha-D-Man-(1->2)-alpha-D-Man-(1->6)]-alpha-D-Man-(1->6)]-beta-D-Man-(1->4)-beta-D-GlcNAc-(1->4)-alpha-D-GlcNAc-diphospho-di-trans,poly-cis-dolichol + a di-trans,poly-cis-dolichyl phosphate + H(+) [RHEA:30635]
Member: glucosylceramide beta-1,4-galactosyltransferase (EC 2.4.1.274). Genes: B4galt6 (PIACAY_R10594, A0A850WVM0), B4galt5 (PIACAY_R12343, A0A850X4W9)
  a beta-D-glucosyl-(1<->1')-N-acylsphing-4-enine + UDP-alpha-D-galactose = a beta-D-Gal-(1->4)-beta-D-Glc-(1<->1)-Cer(d18:1(4E)) + UDP + H(+) [RHEA:31495]
Member: protein O-mannose beta-1,4-N-acetylglucosaminyltransferase (EC 2.4.1.312). Genes: Pomgnt2 (PIACAY_R05510, A0A850WI34)
  3-O-(alpha-D-mannosyl)-L-threonyl-[protein] + UDP-N-acetyl-alpha-D-glucosamine = 3-O-(N-acetyl-beta-D-glucosaminyl-(1->4)-alpha-D-mannosyl)-L-threonyl-[protein] + UDP + H(+) [RHEA:37663]
Member: polypeptide N-acetylgalactosaminyltransferase (EC 2.4.1.41). Genes: Galnt2 (PIACAY_R01611, A0A850WMT2), Galnt14 (PIACAY_R06245, A0A850WZV9), Galnt7 (PIACAY_R04938, A0A850X0T8), Galnt16 (PIACAY_R05140, A0A850X3Q2), Galnt10 (PIACAY_R04355, A0A850XBD6), Galnt3 (PIACAY_R04474, A0A850XJJ2), Galnt11 (PIACAY_R00824, A0A850XTF7)
  L-threonyl-[protein] + UDP-N-acetyl-alpha-D-galactosamine = a 3-O-[N-acetyl-alpha-D-galactosaminyl]-L-threonyl-[protein] + UDP + H(+) [RHEA:52424]
  L-seryl-[protein] + UDP-N-acetyl-alpha-D-galactosamine = a 3-O-[N-acetyl-alpha-D-galactosaminyl]-L-seryl-[protein] + UDP + H(+) [RHEA:23956]
Member: ditrans,polycis-polyprenyl diphosphate synthase [(2E,6E)-farnesyl diphosphate specific] (EC 2.5.1.87). Genes: Nus1 (PIACAY_R13474, A0A850WTH8)
  n isopentenyl diphosphate + (2E,6E)-farnesyl diphosphate = a di-trans,poly-cis-polyprenyl diphosphate + n diphosphate [RHEA:53008]
Member. Genes: Pomgnt1 (PIACAY_R02888, A0A850WME1)
  3-O-(alpha-D-mannosyl)-L-threonyl-[protein] + UDP-N-acetyl-alpha-D-glucosamine = 3-O-(N-acetyl-beta-D-glucosaminyl-(1->2)-alpha-D-mannosyl)-L-threonyl-[protein] + UDP + H(+) [RHEA:54128]
Member. Genes: Fut7 (PIACAY_R10238, A0A850WTC9)
  an N-acetyl-alpha-neuraminyl-(2->3)-beta-D-galactosyl-(1->4)-N-acetyl-beta-D-glucosaminyl derivative + GDP-beta-L-fucose = an alpha-Neu5Ac-(2->3)-beta-D-Gal-(1->4)-[alpha-L-Fuc-(1->3)]-beta-D-GlcNAc derivative + GDP + H(+) [RHEA:56076]
Member: 4-galactosyl-N-acetylglucosaminide 3-alpha-L-fucosyltransferase (EC 2.4.1.152); 3-galactosyl-N-acetylglucosaminide 4-alpha-L-fucosyltransferase (EC 2.4.1.65). Genes: Fut6 (PIACAY_R09654, A0A850WK27)
  an N-acetyl-alpha-neuraminyl-(2->3)-beta-D-galactosyl-(1->4)-N-acetyl-beta-D-glucosaminyl derivative + GDP-beta-L-fucose = an alpha-Neu5Ac-(2->3)-beta-D-Gal-(1->4)-[alpha-L-Fuc-(1->3)]-beta-D-GlcNAc derivative + GDP + H(+) [RHEA:56076]
  a beta-D-galactosyl-(1->4)-N-acetyl-beta-D-glucosaminyl derivative + GDP-beta-L-fucose = a beta-D-galactosyl-(1->4)-[alpha-L-fucosyl-(1->3)]-N-acetyl-beta-D-glucosaminyl derivative + GDP + H(+) [RHEA:14257]
  an alpha-Neu5Ac-(2->3)-beta-D-Gal-(1->4)-beta-D-GlcNAc-(1->3)-beta-D-Gal-(1->4)-[alpha-L-Fuc-(1->3)]-beta-D-GlcNAc derivative + GDP-beta-L-fucose = an alpha-Neu5Ac-(2->3)-beta-D-Gal-(1->4)-[alpha-L-Fuc-(1->3)]-beta-D-GlcNAc-(1->3)-beta-D-Gal-(1->4)-[alpha-L-Fuc-(1->3)]-beta-D-GlcNAc derivative + GDP + H(+) [RHEA:52864]
  beta-D-galactosyl-(1->4)-N-acetyl-D-glucosamine + GDP-beta-L-fucose = beta-D-galactosyl-(1->4)-[alpha-L-fucosyl-(1->3)]-N-acetyl-D-glucosamine + GDP + H(+) [RHEA:62824]
  a beta-D-galactosyl-(1->3)-N-acetyl-beta-D-glucosaminyl derivative + GDP-beta-L-fucose = a beta-D-galactosyl-(1->3)-[alpha-L-fucosyl-(1->4)]-N-acetyl-beta-D-glucosaminyl derivative + GDP + H(+) [RHEA:23628]
  an alpha-Neu5Ac-(2->3)-beta-D-Gal-(1->3)-D-GlcNAc derivative + GDP-beta-L-fucose = an alpha-Neu5Ac-(2->3)-beta-D-Gal-(1->3)-[alpha-L-Fuc-(1->4)]-beta-D-GlcNAc derivative + GDP + H(+) [RHEA:62904]
Member: 4-galactosyl-N-acetylglucosaminide 3-alpha-L-fucosyltransferase (EC 2.4.1.152). Genes: Fut9 (PIACAY_R14375, A0A850WU21)
  an N-acetyl-alpha-neuraminyl-(2->3)-beta-D-galactosyl-(1->4)-N-acetyl-beta-D-glucosaminyl derivative + GDP-beta-L-fucose = an alpha-Neu5Ac-(2->3)-beta-D-Gal-(1->4)-[alpha-L-Fuc-(1->3)]-beta-D-GlcNAc derivative + GDP + H(+) [RHEA:56076]
  a beta-D-galactosyl-(1->4)-N-acetyl-beta-D-glucosaminyl derivative + GDP-beta-L-fucose = a beta-D-galactosyl-(1->4)-[alpha-L-fucosyl-(1->3)]-N-acetyl-beta-D-glucosaminyl derivative + GDP + H(+) [RHEA:14257]
  an alpha-Neu5Ac-(2->3)-beta-D-Gal-(1->4)-beta-D-GlcNAc-(1->3)-beta-D-Gal-(1->4)-beta-D-GlcNAc derivative + GDP-beta-L-fucose = an alpha-Neu5Ac-(2->3)-beta-D-Gal-(1->4)-beta-D-GlcNAc-(1->3)-beta-D-Gal-(1->4)-[alpha-L-Fuc-(1->3)]-beta-D-GlcNAc derivative + GDP + H(+) [RHEA:68044]
  a neolactoside nLc4Cer + GDP-beta-L-fucose = a neolactoside III(3)-alpha-Fuc-nLc4Cer + GDP + H(+) [RHEA:48376]
  alpha-D-galactosyl-(1->3)-beta-D-galactosyl-(1->4)-N-acetyl-beta-D-glucosaminyl-(1->3)-beta-D-galactosyl-(1->4)-beta-D-glucosyl-(1<->1')-ceramide + GDP-beta-L-fucose = a neolactoside IV(3)-alpha-Gal,III(3)-alpha-Fuc-nLc4Cer + GDP + H(+) [RHEA:48380]
  alpha-N-glycoloylneuraminosyl-(2->3)-beta-D-galactosyl-(1->4)-N-acetyl-beta-D-glucosaminyl-(1->3)-beta-D-galactosyl-(1->4)-N-acetyl-beta-D-glucosaminyl-(1->3)-beta-D-galactosyl-(1->4)-beta-D-glucosyl-(1<->1')-ceramide + GDP-beta-L-fucose = alpha-N-glycoloylneuraminosyl-(2->3)-beta-D-galactosyl-(1->4)-N-acetyl-beta-D-glucosaminyl-(1->3)-beta-D-galactosyl-(1->4)-[alpha-L-fucosyl-(1->3)]-N-acetyl-beta-D-glucosaminyl-(1->3)-beta-D-galactosyl-(1->4)-beta-D-glucosyl-(1<->1')-ceramide + GDP + H(+) [RHEA:48388]
  an alpha-L-Fuc-(1->2)-beta-D-Gal-(1->4)-beta-D-GlcNAc derivative + GDP-beta-L-fucose = an alpha-L-Fuc-(1->2)-beta-D-Gal-(1->4)-[alpha-L-Fuc-(1->3)]-beta-D-GlcNAc derivative + GDP + H(+) [RHEA:77191]
  beta-D-Gal-(1->4)-beta-D-GlcNAc-(1->3)-beta-D-Gal-(1->4)-D-Glc + GDP-beta-L-fucose = beta-D-Gal-(1->4)-[alpha-L-Fuc-(1->3)]-beta-D-GlcNAc-(1->3)-beta-D-Gal-(1->4)-D-Glc + GDP + H(+) [RHEA:77187]
Member: peptide-O-fucosyltransferase (EC 2.4.1.221). Genes: Fut11 (PIACAY_R05751, A0A850WW43), Pofut1 (PIACAY_R04320, A0A850X6D5)
  L-seryl-[protein] + GDP-beta-L-fucose = 3-O-(alpha-L-fucosyl)-L-seryl-[protein] + GDP + H(+) [RHEA:63644]
  L-threonyl-[protein] + GDP-beta-L-fucose = 3-O-(alpha-L-fucosyl)-L-threonyl-[protein] + GDP + H(+) [RHEA:70491]
Member: peptide-O-fucosyltransferase (EC 2.4.1.221). Genes: Fut10 (PIACAY_R06901, A0A850XB52)
  L-threonyl-[protein] + GDP-beta-L-fucose = 3-O-(alpha-L-fucosyl)-L-threonyl-[protein] + GDP + H(+) [RHEA:70491]
  L-seryl-[protein] + GDP-beta-L-fucose = 3-O-(alpha-L-fucosyl)-L-seryl-[protein] + GDP + H(+) [RHEA:63644]
Member: polyprenal reductase (EC 1.3.1.94); 3-oxo-5alpha-steroid 4-dehydrogenase (NADP(+)) (EC 1.3.1.22). Genes: Srd5a3 (PIACAY_R06285, A0A850XPM7)
  a di-trans,poly-cis-dolichal + NADP(+) = a di-trans,poly-cis-polyprenal + NADPH + H(+) [RHEA:80727]
  a 3-oxo-5alpha-steroid + NADP(+) = a 3-oxo-Delta(4)-steroid + NADPH + H(+) [RHEA:54384]
  androst-4-ene-3,17-dione + NADPH + H(+) = 5alpha-androstan-3,17-dione + NADP(+) [RHEA:50816]
  17beta-hydroxy-5alpha-androstan-3-one + NADP(+) = testosterone + NADPH + H(+) [RHEA:50820]
Other members. Genes: Ext1c (PIACAY_R12481, A0A850WMN1), Dad1_0 (PIACAY_R01354, A0A850WN17), Tmtc4 (PIACAY_R03316, A0A850WQG9), Galnt4 (PIACAY_R14408, A0A850WS98), Ostc (PIACAY_R09253, A0A850WSB3), Tmtc1 (PIACAY_R01441, A0A850WSB7), Magt1 (PIACAY_R04724, A0A850X1H6), Tmtc3 (PIACAY_R11005, A0A850X1T2), Alg8 (PIACAY_R09544, A0A850X264), Galnt1 (PIACAY_R09112, A0A850X743), B4galt3_0 (PIACAY_R01943, A0A850XAE2), Pomt2 (PIACAY_R00469, A0A850XAR2), Alg9 (PIACAY_R00535, A0A850XCT2), Galnt18 (PIACAY_R11075, A0A850XDR1), Dpm2 (PIACAY_R11704, A0A850XE34), Rpn2 (PIACAY_R05270, A0A850XFQ3), Tusc3 (PIACAY_R06525, A0A850XG05), Ogt (PIACAY_R08514, A0A850XGL1), Ext1 (PIACAY_R07664, A0A850XI05), Tmtc2 (PIACAY_R13828, A0A850XJB9), Ddost (PIACAY_R12235, A0A850XK04), Rpn1 (PIACAY_R00666, A0A850XL29), Dad1_1 (PIACAY_R14540, A0A850XNV0), Dpm3 (PIACAY_R14406, A0A850XU70)
